Pathway: Glycolysis / Gluconeogenesis - Hydrocurvibacter mobilis
KEGG pathway hmz00010
Organism: Hydrocurvibacter mobilis (Prokaryotes > Bacteria > Campylobacterota > Hydrocurvibacte)
The steps and any description are KEGG's general ones. This genome's genes are matched to them by orthology.
Only part of this genome's gene assignments is listed here.
Class: Metabolism > Carbohydrate metabolism

## Glycolysis (Embden-Meyerhof pathway), glucose => pyruvate (module M00001, complete in this genome)
Step 1: alpha-D-Glucose => alpha-D-Glucose 6-phosphate. Reaction R01786 or R02189 or R09085.
Step 2: alpha-D-Glucose 6-phosphate <=> D-Fructose 6-phosphate (R13199, EC 5.3.1.9). Catalysed by glucose-6-phosphate isomerase: WCX87_02665.
Step 3: D-Fructose 6-phosphate => D-Fructose 1,6-bisphosphate. Reaction R00756 or R05805.
Step 4: D-Fructose 1,6-bisphosphate <=> Glycerone phosphate + D-Glyceraldehyde 3-phosphate (R01068, EC 4.1.2.13). Catalysed by fructose-bisphosphate aldolase, class II: fbaA (WCX87_08620).
Step 5: Glycerone phosphate <=> D-Glyceraldehyde 3-phosphate. Reaction R01015.
Step 6: D-Glyceraldehyde 3-phosphate <=> 3-Phospho-D-glyceroyl phosphate. D-Glyceraldehyde 3-phosphate + Orthophosphate + NAD+ <=> 3-Phospho-D-glyceroyl phosphate + NADH + H+ (R01061, EC 1.2.1.12). Catalysed by glyceraldehyde 3-phosphate dehydrogenase (phosphorylating): gap (WCX87_09345).
Step 7: 3-Phospho-D-glyceroyl phosphate <=> 3-Phospho-D-glycerate. Reaction R01512.
Step 8: 3-Phospho-D-glycerate <=> 2-Phospho-D-glycerate. 2-Phospho-D-glycerate <=> 3-Phospho-D-glycerate (R01518, EC 5.4.2.12). Catalysed by 2,3-bisphosphoglycerate-independent phosphoglycerate mutase: gpmI (WCX87_09630).
Step 9: 2-Phospho-D-glycerate <=> Phosphoenolpyruvate. 2-Phospho-D-glycerate <=> Phosphoenolpyruvate + H2O (R00658, EC 4.2.1.11). Catalysed by enolase 1/2/3: eno (WCX87_10460).
Step 10: Phosphoenolpyruvate => Pyruvate. ATP + Pyruvate <=> ADP + Phosphoenolpyruvate (R00200, EC 2.7.1.40). Catalysed by pyruvate kinase: pyk (WCX87_06265).

## Further reactions
- Pyruvate <=> Acetyl-CoA. 2 Reduced ferredoxin + Acetyl-CoA + CO2 + 2 H+ <=> 2 Oxidized ferredoxin + Pyruvate + CoA (R01196, EC 1.2.7.1, 1.2.7.11). Catalysed by 2-oxoglutarate/2-oxoacid ferredoxin oxidoreductase subunit beta: WCX87_05730; pyruvate-ferredoxin/flavodoxin oxidoreductase: nifJ (WCX87_05100).
- alpha-D-Glucose 6-phosphate <=> beta-D-Glucose 6-phosphate (R02739, EC 5.3.1.9). Catalysed by glucose-6-phosphate isomerase: WCX87_02665.
- alpha-D-Glucose 6-phosphate <=> beta-D-Fructose 6-phosphate (R02740, EC 5.3.1.9). Catalysed by glucose-6-phosphate isomerase: WCX87_02665.
- Acetate => Acetyl-CoA. ATP + Acetate + CoA <=> AMP + Diphosphate + Acetyl-CoA (R00235, EC 6.2.1.1). Catalysed by acetyl-CoA synthetase: acs (WCX87_08375).
- D-Glucose 1-phosphate <=> alpha-D-Glucose 6-phosphate (R00959, EC 5.4.2.2). Catalysed by phosphoglucomutase: pgm (WCX87_04410); phosphomannomutase / phosphoglucomutase: WCX87_02220.

## Modules complete in this genome
- Glycolysis, core module involving three-carbon compounds (M00002)
- Glycolysis (Embden-Meyerhof pathway), glucose => pyruvate (M00001)
- Pyruvate oxidation, pyruvate => acetyl-CoA (M00307)
